Photosynthesis - Nostoc punctiforme
KEGG pathway npu00195
Organism: Nostoc punctiforme (Prokaryotes > Bacteria > Cyanobacteriota > Nostoc)
The steps and any description are KEGG's general ones. This genome's genes are matched to them by orthology.
Class: Metabolism > Energy metabolism

Reactions:
* Plastoquinol + Oxidized plastocyanin => Plastoquinone + Reduced plastocyanin. Plastoquinol + 2 Oxidized plastocyanin + 2 H+ <=> Plastoquinone + 2 Reduced plastocyanin + 4 H+ (R03817, EC 7.1.1.6). Catalysed by cytochrome b6-f complex iron-sulfur subunit: Npun_R0132, Npun_F1529, Npun_R5257.
* Plastoquinone + H2O => Plastoquinol + Oxygen. 2 H2O + 2 Plastoquinone + 4 hn <=> Oxygen + 2 Plastoquinol (R09503, EC 1.10.3.9). Catalysed by photosystem II P680 reaction center D1 protein: Npun_F3544, Npun_R5455, Npun_F1022, Npun_R5188, Npun_R2273; photosystem II P680 reaction center D2 protein: Npun_F4553, Npun_R3637.
* Reduced plastocyanin + Oxidized ferredoxin => Oxidized plastocyanin + Reduced ferredoxin. Reduced plastocyanin + Oxidized ferredoxin + hn <=> Oxidized plastocyanin + Reduced ferredoxin (R09542, EC 1.97.1.12). Catalysed by photosystem I P700 chlorophyll a apoprotein A1: Npun_F3818; photosystem I P700 chlorophyll a apoprotein A2: Npun_R0210, Npun_F3819; photosystem I iron-sulfur center: Npun_F5213.

Other genes on the map:
* Npun_R2471: photosystem antenna family protein [K02704]
* Npun_R3636: photosystem II 44 kDa subunit reaction center protein [K02705]
* Npun_F5551: cytochrome b559, alpha subunit [K02707]
* Npun_F5552: cytochrome b559, beta subunit [K02708]
* Npun_F4315: photosystem II phosphoprotein PsbH [K02709]
* Npun_R5118: photosystem II protein PsbI [K02710]
* Npun_F5554: photosystem II protein PsbJ [K02711]
* Npun_F0276: photosystem II protein PsbK [K02712]
* Npun_F5553: photosystem II protein PsbL [K02713]
* Npun_F0278: photosystem II protein PsbM [K02714]
* Npun_F4810: photosystem II manganese-stabilizing protein PsbO [K02716]
* Npun_F5517: photosystem II oxygen evolving complex protein PsbP [K02717]
* Npun_R2470: photosystem II protein PsbT [K02718]
* Npun_F4509: photosystem II oxygen evolving complex protein PsbU [K02719]
* Npun_R2790: cytochrome c, class I [K02720]
* Npun_R5949: photosystem II protein PsbX [K02722]
* Npun_F5002: photosystem II protein PsbY [K02723]
* Npun_R0284: photosystem II protein PsbZ [K02724]
* Npun_R6198: photosystem II 11 kD protein [K08902]
* Npun_R3943: photosystem II protein PsbW, class I [K08903]
* Npun_R5148: photosystem I protein PsaD [K02692]
* Npun_R3937: photosystem I reaction centre subunit IV/PsaE [K02693]
* Npun_F3862: photosystem I reaction center protein PsaF, subunit III [K02694]
* Npun_F3863: photosystem I reaction centre, subunit IX / PsaJ [K02697]
* Npun_R1705: hypothetical protein [K02698]
* Npun_F4580: photosystem I psaG/psaK protein [K02698]
* Npun_R1704: photosystem I PsaK-like protein [K02698]
* Npun_F3864: photosystem I reaction centre, subunit XI PsaL [K02699]
* Npun_F4731: photosystem I M family protein [K02700]
* Npun_R3827: photosystem one PsaX [K02702]
* Npun_R0131: cytochrome f [K02634]
* Npun_F0310: Cytochrome b/b6, N-terminal domain protein [K02635]
* Npun_F0311: Cytochrome b/b6, C-terminal domain protein [K02637]
* Npun_R4163: PetM of cytochrome b6f complex subunit 7 [K02643]
* Npun_R1599: PetN family protein [K03689]
* Npun_R2789: plastocyanin [K02638]
* Npun_F1157: ferredoxin (2Fe-2S) [K02639]
* Npun_R1917: ferredoxin (2Fe-2S) [K02639]
* Npun_F3727: ferredoxin (2Fe-2S) [K02639]
* Npun_R0380: ferredoxin (2Fe-2S) [K02639]
* Npun_R5424: ferredoxin (2Fe-2S) [K02639]
* Npun_R1628: ferredoxin (2Fe-2S) [K02639]
* Npun_R2751: oxidoreductase FAD/NAD(P)-binding domain protein [K02641; EC 1.18.1.2]
* Npun_F1169: cytochrome c, class I [K08906]
* Npun_F1886: cytochrome c, class I [K08906]
* Npun_R2788: cytochrome c, class I [K08906]
* Npun_R4416: ATP synthase F1, epsilon subunit [K02114]
* Npun_R4417: ATP synthase F1, beta subunit [K02112; EC 7.1.2.2, 7.2.2.1]
* Npun_F4864: ATP synthase F1, gamma subunit [K02115]
* Npun_F4863: ATP synthase F1, alpha subunit [K02111; EC 7.1.2.2, 7.2.2.1]
* Npun_F4862: ATP synthase F1, delta subunit [K02113]
* Npun_F4860: H+-transporting two-sector ATPase, B/B' subunit [K02109]
* Npun_F4861: ATP synthase F0, B subunit [K02109]
* Npun_F4859: ATP synthase F0, C subunit [K02110]
* Npun_F4858: ATP synthase F0, A subunit [K02108]

Modules complete in this genome:
* F-type ATPase, prokaryotes and chloroplasts (M00157)
* Photosystem II (M00161)
* Photosystem I (M00163)
